A KEGG organism pathway
Organism: Ostrea edulis (European flat oyster) (Eukaryotes > Animals > other Protostomes > Mollusks)
Genes are placed on KEGG's reference pathway by orthology. The organism may not use every step.

Genes:
- 125650326: proton-coupled folate transporter-like [K14613]
- 125651032: proton-coupled folate transporter-like [K14613]
- 125651556: proton-coupled folate transporter-like [K14613]
- 125652066: solute carrier family 46 member 3-like isoform X1 [K14613]
- 125656510: proton-coupled folate transporter-like [K14613]
- 125650016: 5-formyltetrahydrofolate cyclo-ligase-like [K01934; EC 6.3.3.2]
- 125649256: C-1-tetrahydrofolate synthase, cytoplasmic-like isoform X1 [K00288; EC 1.5.1.5, 3.5.4.9, 6.3.4.3]
- 125683372: methylenetetrahydrofolate reductase (NADPH)-like isoform X2 [K25004; EC 1.5.1.53]
- 125656389: multidrug resistance-associated protein 1-like [K05667]

This pathway is Folate transport and metabolism - Ostrea edulis (European flat oyster).
KEGG pathway oed04981
Class: Organismal Systems > Digestive system
